UMP biosynthesis via salvage pathway in Xylophilus ampelinus

Class: Pyrimidine metabolism. Proteins placed by automatic annotation (unreviewed entries).

Sub-pathway: UMP from uracil
Step 1 of 1: uracil phosphoribosyltransferase (EC 2.4.2.9). Genes: upp (DFQ15_101101, A0A318T2E6)
  UMP + diphosphate = 5-phospho-alpha-D-ribose 1-diphosphate + uracil [RHEA:13017]
